# Cellular respiration > oxidative phosphorylation > NADH dehydrogenase complex > module P (proton translocation) > component ND4L/NQO11

Organism: Physcomitrium patens
Source: MapMan bin assignment (MapMan store resource 542)

Genes assigned to this bin (1):
- q1xgc1|q1xgc1_phypa

Identifier: 2.4.1.3.5
Parent bin: Cellular respiration > oxidative phosphorylation > NADH dehydrogenase complex > module P (proton translocation)
